Pathway: Cationic antimicrobial peptide (CAMP) resistance - Pimelobacter simplex
KEGG pathway psim01503
Organism: Pimelobacter simplex (Prokaryotes > Bacteria > Actinomycetota > Pimelobacter)
Derived from the reference map by orthology, which does not show that the pathway is active here.
Class: Human Diseases > Drug resistance: antimicrobial

## Genes
  KR76_22490: N-acetylmuramoyl-L-alanine amidase [K01448; EC 3.5.1.28]
  KR76_00225: peptidyl-prolyl cis-trans isomerase A (cyclophilin A) [K03767; EC 5.2.1.8]
